Organism: Sulfurimonas lithotrophica. Proteins placed by automatic annotation (unreviewed entries).

Sub-pathway: 5-aminolevulinate from L-glutamyl-tRNA(Glu)
Step 1 of 2: glutamyl-tRNA reductase (EC 1.2.1.70). Genes: hemA (FJR48_04750, A0A5P8P0D7)
  (S)-4-amino-5-oxopentanoate + tRNA(Glu) + NADP(+) = L-glutamyl-tRNA(Glu) + NADPH + H(+) [RHEA:12344]
Step 2 of 2: glutamate-1-semialdehyde 2,1-aminomutase (EC 5.4.3.8). Genes: hemL (FJR48_05680, A0A5P8P0K0)
  (S)-4-amino-5-oxopentanoate = 5-aminolevulinate [RHEA:14265]

Sub-pathway: coproporphyrinogen-III from 5-aminolevulinate
Step 1 of 4: porphobilinogen synthase (EC 4.2.1.24). Genes: hemB (FJR48_09305, A0A5P8P2H0)
  2 5-aminolevulinate = porphobilinogen + 2 H2O + H(+) [RHEA:24064]
Step 2 of 4: hydroxymethylbilane synthase (EC 2.5.1.61). Genes: hemC (FJR48_04770, A0A5P8P028)
  4 porphobilinogen + H2O = hydroxymethylbilane + 4 NH4(+) [RHEA:13185]
Step 3 of 4: uroporphyrinogen-III synthase (EC 4.2.1.75). Genes: FJR48_09780 (A0A5P8P332)
  hydroxymethylbilane = uroporphyrinogen III + H2O [RHEA:18965]
Step 4 of 4: uroporphyrinogen decarboxylase (EC 4.1.1.37). Genes: hemE (FJR48_03575, A0A5P8NZH9)
  uroporphyrinogen III + 4 H(+) = coproporphyrinogen III + 4 CO2 [RHEA:19865]

Sub-pathway: protoporphyrinogen-IX from coproporphyrinogen-III (AdoMet route)
Step 1 of 1: coproporphyrinogen dehydrogenase (EC 1.3.98.3). Genes: hemN (FJR48_03050, A0A5P8NZA1)
  coproporphyrinogen III + 2 S-adenosyl-L-methionine = protoporphyrinogen IX + 2 5'-deoxyadenosine + 2 L-methionine + 2 CO2 [RHEA:15425]

Sub-pathway: protoporphyrin-IX from protoporphyrinogen-IX
Step 1 of 1. Genes: hemJ (FJR48_09275, A0A5P8P2L8)
  protoporphyrinogen IX + 3 A = protoporphyrin IX + 3 AH2 [RHEA:62000]

Pathway: protoporphyrin-IX biosynthesis (porphyrin-containing compound metabolism) in Sulfurimonas lithotrophica.
